Gene list: KEGG_1-ACYL-SN-GLYCEROL-3-PHOSPHATE_ACYLTRANSFERASE
Species: Populus trichocarpa
Database: PlantGSEA
Description: 1-acyl-sn-glycerol-3-phosphate acyltransferase

Genes (1):
- Potri.006G183700
